One subsystem of AGORA2 Lachnospiraceae nov ERR1022433, a genome-scale metabolic model of Lachnospiraceae nov ERR1022433, version 2.01: 11 reactions and 15 genes.
Reactions are grouped by the subsystem they have in other AGORA2 strains.

1. ATP phosphoribosyltransferase, EC 2.4.2.17
   ATP + 5-Phospho-alpha-D-ribose 1-diphosphate => Diphosphate + 1-(5-Phosphoribosyl)-ATP  (cytoplasm)
   Genes: ERR1022433.contigs.RAST.CDS.724 or (ERR1022433.contigs.RAST.CDS.723 and unknown gene)

2. phosphoribosyl-ATP pyrophosphatase, EC 3.6.1.31
   H2O + 1-(5-Phosphoribosyl)-ATP => H+ + Diphosphate + 1-(5-Phosphoribosyl)-AMP  (cytoplasm)
   Genes: ERR1022433.contigs.RAST.CDS.727 and ERR1022433.contigs.RAST.CDS.727

3. phosphoribosyl-AMP cyclohydrolase, EC 3.5.4.19
   H2O + 1-(5-Phosphoribosyl)-AMP => 1-(5-Phosphoribosyl)-5-[(5-phosphoribosylamino)methylideneamino]imidazole-4-carboxamide  (cytoplasm)
   Genes: ERR1022433.contigs.RAST.CDS.727 and ERR1022433.contigs.RAST.CDS.727

4. 1-(5-phosphoribosyl)-5-[(5-phosphoribosylamino)methylideneamino)imidazole-4-carboxamide isomerase, EC 5.3.1.16
   1-(5-Phosphoribosyl)-5-[(5-phosphoribosylamino)methylideneamino]imidazole-4-carboxamide <=> 5-[(5-phospho-1-deoxyribulos-1-ylamino)methylideneamino]-1-(5-phosphoribosyl)imidazole-4-carboxamide  (cytoplasm)
   Genes: ERR1022433.contigs.RAST.CDS.1864 or ERR1022433.contigs.RAST.CDS.727

5. Imidazole-glycerol-3-phosphate synthase, EC 2.4.2.-
   L-glutamine + 5-[(5-phospho-1-deoxyribulos-1-ylamino)methylideneamino]-1-(5-phosphoribosyl)imidazole-4-carboxamide => 5-Amino-1-(5-Phospho-D-ribosyl)imidazole-4-carboxamide + D-erythro-1-(Imidazol-4-yl)glycerol 3-phosphate + L-glutamate + H+  (cytoplasm)
   Genes: ERR1022433.contigs.RAST.CDS.3067 and ERR1022433.contigs.RAST.CDS.3068

6. imidazoleglycerol-phosphate dehydratase, EC 4.2.1.19
   D-erythro-1-(Imidazol-4-yl)glycerol 3-phosphate => H2O + 3-(Imidazol-4-yl)-2-oxopropyl phosphate  (cytoplasm)
   Genes: ERR1022433.contigs.RAST.CDS.726

7. Histidinol-phosphate aminotransferase (EC 2.6.1.9)
   2-Oxoglutarate + L-Histidinol phosphate <=> L-glutamate + 3-(Imidazol-4-yl)-2-oxopropyl phosphate  (cytoplasm)
   Genes: ERR1022433.contigs.RAST.CDS.2735 and unknown gene

8. histidinol-phosphatase, EC 3.1.3.15
   H2O + L-Histidinol phosphate => L-Histidinol + phosphate  (cytoplasm)
   Genes: ERR1022433.contigs.RAST.CDS.1433

9. L-histidinol:NAD+ oxidoreductase
   L-Histidinol + NAD+ <=> H+ + L-Histidinal + NADH  (cytoplasm)
   Genes: ERR1022433.contigs.RAST.CDS.725

10. L-histidinal:NAD+ oxidoreductase
   H2O + L-Histidinal + NAD+ => 2 H+ + L-histidine + NADH  (cytoplasm)
   Genes: ERR1022433.contigs.RAST.CDS.725

11. Imidazole Acetaldeyde Dehydrogenase, EC 1.2.1.3
   H2O + imidazole-4-acetaldehyde + NAD+ => 2 H+ + imidazol-4-ylacetate + NADH  (cytoplasm)
   Genes: ERR1022433.contigs.RAST.CDS.3526 or ERR1022433.contigs.RAST.CDS.3532 or ERR1022433.contigs.RAST.CDS.2838 or ERR1022433.contigs.RAST.CDS.3301 or ERR1022433.contigs.RAST.CDS.5474

Subsystem: Histidine metabolism